Organism: Rhodonellum psychrophilum GCM71 = DSM 17998. Proteins placed by automatic annotation (unreviewed entries).

Sub-pathway: IMP from 5-formamido-1-(5-phospho-D-ribosyl)imidazole-4-carboxamide
Step 1 of 1: IMP cyclohydrolase (EC 3.5.4.10); phosphoribosylaminoimidazolecarboxamide formyltransferase (EC 2.1.2.3). Genes: purH (P872_23780, U5C4A5)
  IMP + H2O = 5-formamido-1-(5-phospho-D-ribosyl)imidazole-4-carboxamide [RHEA:18445]
  (6R)-10-formyltetrahydrofolate + 5-amino-1-(5-phospho-beta-D-ribosyl)imidazole-4-carboxamide = 5-formamido-1-(5-phospho-D-ribosyl)imidazole-4-carboxamide + (6S)-5,6,7,8-tetrahydrofolate [RHEA:22192]

Sub-pathway: N(1)-(5-phospho-D-ribosyl)glycinamide from 5-phospho-alpha-D-ribose 1-diphosphate
Step 1 of 2: amidophosphoribosyltransferase (EC 2.4.2.14). Genes: P872_02465 (U5C433)
  5-phospho-beta-D-ribosylamine + L-glutamate + diphosphate = 5-phospho-alpha-D-ribose 1-diphosphate + L-glutamine + H2O [RHEA:14905]
Step 2 of 2: phosphoribosylamine--glycine ligase (EC 6.3.4.13). Genes: purD (P872_07225, U5BZT3)
  5-phospho-beta-D-ribosylamine + glycine + ATP = N(1)-(5-phospho-beta-D-ribosyl)glycinamide + ADP + phosphate + H(+) [RHEA:17453]

Sub-pathway: N(2)-formyl-N(1)-(5-phospho-D-ribosyl)glycinamide from N(1)-(5-phospho-D-ribosyl)glycinamide (10-formyl THF route)
Step 1 of 1: phosphoribosylglycinamide formyltransferase 1 (EC 2.1.2.2). Genes: purN (P872_23785, U5BVH6)
  N(1)-(5-phospho-beta-D-ribosyl)glycinamide + (6R)-10-formyltetrahydrofolate = N(2)-formyl-N(1)-(5-phospho-beta-D-ribosyl)glycinamide + (6S)-5,6,7,8-tetrahydrofolate + H(+) [RHEA:15053]

Sub-pathway: 5-amino-1-(5-phospho-D-ribosyl)imidazole from N(2)-formyl-N(1)-(5-phospho-D-ribosyl)glycinamide
Step 1 of 2: phosphoribosylformylglycinamidine synthase (EC 6.3.5.3). Genes: purL (P872_08615, U5BZD6)
  N(2)-formyl-N(1)-(5-phospho-beta-D-ribosyl)glycinamide + L-glutamine + ATP + H2O = 2-formamido-N(1)-(5-O-phospho-beta-D-ribosyl)acetamidine + L-glutamate + ADP + phosphate + H(+) [RHEA:17129]
Step 2 of 2: phosphoribosylformylglycinamidine cyclo-ligase (EC 6.3.3.1). Genes: P872_17910 (U5C0Q5)
  2-formamido-N(1)-(5-O-phospho-beta-D-ribosyl)acetamidine + ATP = 5-amino-1-(5-phospho-beta-D-ribosyl)imidazole + ADP + phosphate + H(+) [RHEA:23032]

Sub-pathway: 5-amino-1-(5-phospho-D-ribosyl)imidazole-4-carboxylate from 5-amino-1-(5-phospho-D-ribosyl)imidazole (N5-CAIR route)
Step 1 of 2: 5-(carboxyamino)imidazole ribonucleotide synthase (EC 6.3.4.18). Genes: purK (P872_08200, U5BZN4)
  5-amino-1-(5-phospho-beta-D-ribosyl)imidazole + hydrogencarbonate + ATP = 5-carboxyamino-1-(5-phospho-D-ribosyl)imidazole + ADP + phosphate + 2 H(+) [RHEA:19317]
Step 2 of 2: 5-(carboxyamino)imidazole ribonucleotide mutase (EC 5.4.99.18). Genes: purE (P872_08205, U5C1T2)
  5-carboxyamino-1-(5-phospho-D-ribosyl)imidazole + H(+) = 5-amino-1-(5-phospho-D-ribosyl)imidazole-4-carboxylate [RHEA:13193]

Sub-pathway: 5-amino-1-(5-phospho-D-ribosyl)imidazole-4-carboxamide from 5-amino-1-(5-phospho-D-ribosyl)imidazole-4-carboxylate
Step 1 of 2: phosphoribosylaminoimidazolesuccinocarboxamide synthase (EC 6.3.2.6). Genes: purC (P872_19830, U5C0A6)
  5-amino-1-(5-phospho-D-ribosyl)imidazole-4-carboxylate + L-aspartate + ATP = (2S)-2-[5-amino-1-(5-phospho-beta-D-ribosyl)imidazole-4-carboxamido]succinate + ADP + phosphate + 2 H(+) [RHEA:22628]
Step 2 of 2: adenylosuccinate lyase (EC 4.3.2.2). Genes: P872_06350 (U5C2D9)
  (2S)-2-[5-amino-1-(5-phospho-beta-D-ribosyl)imidazole-4-carboxamido]succinate = 5-amino-1-(5-phospho-beta-D-ribosyl)imidazole-4-carboxamide + fumarate [RHEA:23920]
  N(6)-(1,2-dicarboxyethyl)-AMP = fumarate + AMP [RHEA:16853]

Sub-pathway: formate from 10-formyl-5,6,7,8-tetrahydrofolate
Step 1 of 1: formyltetrahydrofolate deformylase (EC 3.5.1.10). Genes: purU (P872_11285, U5BTE3)
  (6R)-10-formyltetrahydrofolate + H2O = (6S)-5,6,7,8-tetrahydrofolate + formate + H(+) [RHEA:19833]

Pathway: IMP biosynthesis via de novo pathway (purine metabolism) in Rhodonellum psychrophilum GCM71 = DSM 17998.
